Organism: Marinobacter excellens LAMA 842. Proteins placed by automatic annotation (unreviewed entries).

Sub-pathway: menaquinol from 1,4-dihydroxy-2-naphthoate
Step 2 of 2: demethylmenaquinone methyltransferase (EC 2.1.1.163); 2-methoxy-6-polyprenyl-1,4-benzoquinol methylase (EC 2.1.1.201). Genes: ubiE (J122_146, A0A137SI51)
  a 2-demethylmenaquinol + S-adenosyl-L-methionine = a menaquinol + S-adenosyl-L-homocysteine + H(+) [RHEA:42640]
  a 2-methoxy-6-(all-trans-polyprenyl)benzene-1,4-diol + S-adenosyl-L-methionine = a 5-methoxy-2-methyl-3-(all-trans-polyprenyl)benzene-1,4-diol + S-adenosyl-L-homocysteine + H(+) [RHEA:28286]

Pathway: menaquinone biosynthesis (quinol/quinone metabolism) in Marinobacter excellens LAMA 842.
